IMP biosynthesis via de novo pathway in Thamnidium elegans

Class: Purine metabolism. Proteins placed by automatic annotation (unreviewed entries).

Sub-pathway: 5-amino-1-(5-phospho-D-ribosyl)imidazole from N(2)-formyl-N(1)-(5-phospho-D-ribosyl)glycinamide
Step 1 of 2: phosphoribosylformylglycinamidine synthase (EC 6.3.5.3). Genes: INT48_006282 (A0A8H7SHZ6)
  N(2)-formyl-N(1)-(5-phospho-beta-D-ribosyl)glycinamide + L-glutamine + ATP + H2O = 2-formamido-N(1)-(5-O-phospho-beta-D-ribosyl)acetamidine + L-glutamate + ADP + phosphate + H(+) [RHEA:17129]
Step 2 of 2: phosphoribosylformylglycinamidine cyclo-ligase (EC 6.3.3.1); phosphoribosylamine--glycine ligase (EC 6.3.4.13). Genes: INT48_005693 (A0A8H7SMQ9)
  2-formamido-N(1)-(5-O-phospho-beta-D-ribosyl)acetamidine + ATP = 5-amino-1-(5-phospho-beta-D-ribosyl)imidazole + ADP + phosphate + H(+) [RHEA:23032]
  5-phospho-beta-D-ribosylamine + glycine + ATP = N(1)-(5-phospho-beta-D-ribosyl)glycinamide + ADP + phosphate + H(+) [RHEA:17453]

Sub-pathway: 5-amino-1-(5-phospho-D-ribosyl)imidazole-4-carboxylate from 5-amino-1-(5-phospho-D-ribosyl)imidazole (carboxylase route)
Step 1 of 1: phosphoribosylaminoimidazole carboxylase (EC 4.1.1.21). Genes: INT48_000415 (A0A8H7SL71)
  5-amino-1-(5-phospho-D-ribosyl)imidazole-4-carboxylate + H(+) = 5-amino-1-(5-phospho-beta-D-ribosyl)imidazole + CO2 [RHEA:10792]

Sub-pathway: 5-amino-1-(5-phospho-D-ribosyl)imidazole-4-carboxamide from 5-amino-1-(5-phospho-D-ribosyl)imidazole-4-carboxylate
Step 2 of 2: adenylosuccinate lyase (EC 4.3.2.2). Genes: INT48_009867 (A0A8H7SJQ9)
  N(6)-(1,2-dicarboxyethyl)-AMP = fumarate + AMP [RHEA:16853]
  (2S)-2-[5-amino-1-(5-phospho-beta-D-ribosyl)imidazole-4-carboxamido]succinate = 5-amino-1-(5-phospho-beta-D-ribosyl)imidazole-4-carboxamide + fumarate [RHEA:23920]

Sub-pathway: IMP from 5-formamido-1-(5-phospho-D-ribosyl)imidazole-4-carboxamide
Step 1 of 1: IMP cyclohydrolase (EC 3.5.4.10); phosphoribosylaminoimidazolecarboxamide formyltransferase (EC 2.1.2.3). Genes: INT48_004139 (A0A8H7STA6)
  IMP + H2O = 5-formamido-1-(5-phospho-D-ribosyl)imidazole-4-carboxamide [RHEA:18445]
  (6R)-10-formyltetrahydrofolate + 5-amino-1-(5-phospho-beta-D-ribosyl)imidazole-4-carboxamide = 5-formamido-1-(5-phospho-D-ribosyl)imidazole-4-carboxamide + (6S)-5,6,7,8-tetrahydrofolate [RHEA:22192]

Sub-pathway: N(1)-(5-phospho-D-ribosyl)glycinamide from 5-phospho-alpha-D-ribose 1-diphosphate
Step 1 of 2: amidophosphoribosyltransferase (EC 2.4.2.14). Genes: INT48_003835 (A0A8H7VPU4)
  5-phospho-beta-D-ribosylamine + L-glutamate + diphosphate = 5-phospho-alpha-D-ribose 1-diphosphate + L-glutamine + H2O [RHEA:14905]

Not placed at a step:
Other members. Genes: INT48_005571 (A0A8H7SW93), INT48_002154 (A0A8H7T0Y1)
